Organism: Rattus norvegicus (translated from human by orthology)

Regulation collected from pathway and interaction resources:
1. Tgfbr1 acts on [this gene product] [HPRD, PhosphoPoint; PMID 15761153]
2. Binding partners, no direction known: A6IC52 [DIP, HINT, HuRI, IntAct, Lit-BM-17, SPIKE; PMID 21220120, 26886794, 12482968, 15199122, 16603732, 16878130, 16892064, 17178841, 17500065, 17925232, 19131338, 19556245, 23870121, 25593305, 31485071, 31544921, 32697937, 33961781, 34928138, 36095189, 36108631, 21516116, 23414517, 25416956, 32296183, 15960974, 16253997, 21124902, 21285357, 17145710]; A6KI36 [HINT, IntAct; PMID 12482968, 17178841, 17500065, 17925232, 19047629, 19433796, 23870121, 33961781]; Chd8 [HINT, Lit-BM-17, SPIKE; PMID 20085832, 24705355]; Hcfc1 [HINT, IntAct, SPIKE; PMID 12670868, 15199122, 23870121, 33961781, 17145710]; Hcfc2 [HINT, SPIKE; PMID 15199122, 33961781, 17145710]; Kmt2a [HINT, HPRD, IntAct, SPIKE; PMID 15960975, 16892064, 19556245, 23870121, 24235145, 26886794, 27563068, 28182322, 31485071, 31544921, 33961781, 34012049, 34928138, 36108631, 15199122, 16878130, 17145710]; Kmt2b [HINT, HPRD, SPIKE; PMID 23995757, 26886794, 27563068, 32697937, 33961781, 16603732, 17145710]; Kmt2c [HINT, IntAct; PMID 12482968, 17500065, 23870121, 26324722, 26886794, 27563068, 31485071, 33961781, 36108631]; Kmt2d [HINT, HPRD, SPIKE; PMID 12482968, 16603732, 17178841, 17925232, 26886794, 27563068, 33961781, 17145710]; Paxip1 [HINT, IntAct; PMID 17178841, 17500065, 17925232, 33961781]; Smad9 [HPRD, SPIKE; PMID 15231748, 16189514]; Tp53 [HINT, IntAct; PMID 19433796, 23870121, 33961781]; Unc119 [HPRD, SPIKE; PMID 16169070]

Target: Ash2l
Identifier: D3ZTV7